Organism: Rattus norvegicus (translated from human by orthology)
Evidence: text mining, prediction, high-throughput screens or automatic expansion of pathway diagrams; not curated as such by hand

Text-mined or predicted regulation:
1. Transcription factors without a cited paper, each regulates transcription of [this gene product]: A0A8I5ZMQ8, A6ILF7, A6J8V5, A6JL60, A6KID6, E2f6, Egr1, Ep300, Jund, Max, Rad21, Smc3, Sp1, Taf1, Taf7, Tbp, Tcf12, Usf2, Yy1, Znf143 [ENCODE-distal]; Fos [PAZAR, DoRothEA confidence D]

Target: Shd
Identifier: M0R864